L-isoleucine biosynthesis in Desulfomicrobium baculatum DSM 4028

Class: Amino-acid biosynthesis. Proteins placed by automatic annotation (unreviewed entries).

Sub-pathway: 2-oxobutanoate from pyruvate
Step 1 of 3: (R)-citramalate synthase (EC 2.3.3.21). Genes: Dbac_2425 (C7LRJ6)
  pyruvate + acetyl-CoA + H2O = (3R)-citramalate + CoA + H(+) [RHEA:19045]

Sub-pathway: L-isoleucine from 2-oxobutanoate
Step 1 of 4: acetolactate synthase (EC 2.2.1.6). Genes: Dbac_2685 (C7LT12), Dbac_1630 (C7LUI7), Dbac_1631 (C7LVG7), Dbac_0408 (C7LVQ5), Dbac_0409 (C7LVQ6)
  2 pyruvate + H(+) = (2S)-2-acetolactate + CO2 [RHEA:25249]
Step 2 of 4: ketol-acid reductoisomerase (NADP(+)) (EC 1.1.1.86); ketol-acid reductoisomerase [NAD(P)(+)] (EC 1.1.1.383). Genes: ilvC (Dbac_0410, C7LVQ7)
  (2R)-2,3-dihydroxy-3-methylbutanoate + NADP(+) = (2S)-2-acetolactate + NADPH + H(+) [RHEA:22068]
  (2R,3R)-2,3-dihydroxy-3-methylpentanoate + NADP(+) = (S)-2-ethyl-2-hydroxy-3-oxobutanoate + NADPH + H(+) [RHEA:13493]
Step 3 of 4: dihydroxy-acid dehydratase (EC 4.2.1.9). Genes: ilvD (Dbac_3112, C7LWX7)
  (2R,3R)-2,3-dihydroxy-3-methylpentanoate = (S)-3-methyl-2-oxopentanoate + H2O [RHEA:27694]
  (2R)-2,3-dihydroxy-3-methylbutanoate = 3-methyl-2-oxobutanoate + H2O [RHEA:24809]
Step 4 of 4: branched-chain-amino-acid transaminase (EC 2.6.1.42). Genes: ilvE (Dbac_0193, C7LT96)
  L-isoleucine + 2-oxoglutarate = (S)-3-methyl-2-oxopentanoate + L-glutamate [RHEA:24801]
  L-leucine + 2-oxoglutarate = 4-methyl-2-oxopentanoate + L-glutamate [RHEA:18321]
  L-valine + 2-oxoglutarate = 3-methyl-2-oxobutanoate + L-glutamate [RHEA:24813]
